Glycerophospholipid metabolism in Flavonifractor plautii ERR2221305 (part 2 of 2)
Subsystem of AGORA2 Flavonifractor plautii ERR2221305, a genome-scale metabolic model of Flavonifractor plautii ERR2221305, version 2.01. It holds 137 reactions and 19 genes.

71. anteisoheptadecanoyl-phosphatidate cytidylyltransferase, EC 2.7.7.41
   CTP + H+ + 1,2-dianteisoheptadecanoyl-sn-glycerol 3-phosphate (14-methyl-hexadecanoyl, anteiso-C17) -> CDP-1,2-dianteisoheptadecanoylglycerol (14-methyl-hexadecanoyl, anteiso-C17) + Diphosphate  (cytosol)
   Genes: ERR2221305.contigs.RAST.CDS.2765
   MetaNetX MNXR80502

72. anteisoheptadecanoyl-CDPdiacylglycerolsn-glycerol-3-phosphate 3-phosphatidyltransferase, EC 2.7.8.5
   CDP-1,2-dianteisoheptadecanoylglycerol (14-methyl-hexadecanoyl, anteiso-C17) + Glycerol 3-phosphate -> CMP + H+ + Phosphatidylglycerophosphate (14-methyl-hexadecanoyl, anteiso-C17)  (cytosol)
   Genes: ERR2221305.contigs.RAST.CDS.1434 or ERR2221305.contigs.RAST.CDS.1231
   MetaNetX MNXR28717

73. anteisoheptadecanoyl-Phosphatidylglycerophosphate phosphohydrolase, EC 3.1.3.27
   H2O + Phosphatidylglycerophosphate (14-methyl-hexadecanoyl, anteiso-C17) -> Phosphatidylglycerol (14-methyl-hexadecanoyl, anteiso-C17) + phosphate  (cytosol)
   MetaNetX MNXR28723

74. anteisoheptadecanoyl-CDPdiacylglycerol-serine O-phosphatidyltransferase, EC 2.7.8.8
   CDP-1,2-dianteisoheptadecanoylglycerol (14-methyl-hexadecanoyl, anteiso-C17) + L-serine -> CMP + H+ + Phosphatidylserine (14-methyl-hexadecanoyl, anteiso-C17)  (cytosol)
   MetaNetX MNXR28684

75. anteisoheptadecanoyl-phosphatidylserine decarboxylase, EC 4.1.1.65
   H+ + Phosphatidylserine (14-methyl-hexadecanoyl, anteiso-C17) -> CO2 + Phosphatidylethanolamine (14-methyl-hexadecanoyl, anteiso-C17)  (cytosol)
   MetaNetX MNXR28690

76. isotetradecanoyl-glycerol-3-phosphate O-acyltransferase, EC 2.3.1.15
   Glycerol 3-phosphate + H+ + fa1coa,Iso-C14:0 CoA Isotetradecanoyl-CoA -> 1-isotetradecanoyl-sn-glycerol 3-phosphate (12-methyl-tridecanoyl, iso-C14) + CoA  (cytosol)
   Genes: (ERR2221305.contigs.RAST.CDS.85 or ERR2221305.contigs.RAST.CDS.3685) and ERR2221305.contigs.RAST.CDS.2201
   MetaNetX MNXR28664

77. isotetradecanoyl-1-acylglycerol-3-phosphate O-acyltransferase, EC 2.3.1.51
   1-isotetradecanoyl-sn-glycerol 3-phosphate (12-methyl-tridecanoyl, iso-C14) + fa1coa,Iso-C14:0 CoA Isotetradecanoyl-CoA -> CoA + H+ + 1,2-diisotetradecanoyl-sn-glycerol 3-phosphate (12-methyl-tridecanoyl, iso-C14)  (cytosol)
   Genes: ERR2221305.contigs.RAST.CDS.2714
   MetaNetX MNXR28673

78. isotetradecanoyl-phosphatidate cytidylyltransferase, EC 2.7.7.41
   CTP + H+ + 1,2-diisotetradecanoyl-sn-glycerol 3-phosphate (12-methyl-tridecanoyl, iso-C14) -> CDP-1,2-diisotetradecanoylglycerol (12-methyl-tridecanoyl, iso-C14) + Diphosphate  (cytosol)
   Genes: ERR2221305.contigs.RAST.CDS.2765
   MetaNetX MNXR80503

79. isotetradecanoyl-CDPdiacylglycerolsn-glycerol-3-phosphate 3-phosphatidyltransferase, EC 2.7.8.5
   CDP-1,2-diisotetradecanoylglycerol (12-methyl-tridecanoyl, iso-C14) + Glycerol 3-phosphate -> CMP + H+ + Phosphatidylglycerophosphate (12-methyltridecanoyl, iso-C14)  (cytosol)
   Genes: ERR2221305.contigs.RAST.CDS.1231 or ERR2221305.contigs.RAST.CDS.1434
   MetaNetX MNXR28718

80. isopentadecanoyl-glycerol-3-phosphate O-acyltransferase, EC 2.3.1.15
   Glycerol 3-phosphate + H+ + fa3coa,Iso-C15:0 CoA Isopentadecanoyl-CoA -> 1-isopentadecanoyl-sn-glycerol 3-phosphate (13-methyl-tetradecanoyl, iso-C15) + CoA  (cytosol)
   Genes: ERR2221305.contigs.RAST.CDS.2201 and (ERR2221305.contigs.RAST.CDS.85 or ERR2221305.contigs.RAST.CDS.3685)
   MetaNetX MNXR28665

81. isopentadecanoyl-1-acylglycerol-3-phosphate O-acyltransferase, EC 2.3.1.51
   1-isopentadecanoyl-sn-glycerol 3-phosphate (13-methyl-tetradecanoyl, iso-C15) + fa3coa,Iso-C15:0 CoA Isopentadecanoyl-CoA -> CoA + H+ + 1,2-diisopentadecanoyl-sn-glycerol 3-phosphate (13-methyl-tetradecanoyl, iso-C15)  (cytosol)
   Genes: ERR2221305.contigs.RAST.CDS.2714
   MetaNetX MNXR28674

82. isopentadecanoyl-phosphatidate cytidylyltransferase, EC 2.7.7.41
   CTP + H+ + 1,2-diisopentadecanoyl-sn-glycerol 3-phosphate (13-methyl-tetradecanoyl, iso-C15) -> CDP-1,2-diisopentadecanoylglycerol (13-methyl-tetradecanoyl, iso-C15) + Diphosphate  (cytosol)
   Genes: ERR2221305.contigs.RAST.CDS.2765
   MetaNetX MNXR80504

83. isopentadecanoyl-CDPdiacylglycerolsn-glycerol-3-phosphate 3-phosphatidyltransferase, EC 2.7.8.5
   CDP-1,2-diisopentadecanoylglycerol (13-methyl-tetradecanoyl, iso-C15) + Glycerol 3-phosphate -> CMP + H+ + Phosphatidylglycerophosphate (13-methyltetradecanoyl, iso-C15)  (cytosol)
   Genes: ERR2221305.contigs.RAST.CDS.1434 or ERR2221305.contigs.RAST.CDS.1231
   MetaNetX MNXR28719

84. isohexadecanoyl-glycerol-3-phosphate O-acyltransferase, EC 2.3.1.15
   Glycerol 3-phosphate + H+ + fa6coa,Iso-C16:0 CoA Isohexadecanoyl-CoA -> 1-isohexadecanoyl-sn-glycerol 3-phosphate (14-methyl-pentadecanoyl, iso-C16) + CoA  (cytosol)
   Genes: ERR2221305.contigs.RAST.CDS.2201 and (ERR2221305.contigs.RAST.CDS.85 or ERR2221305.contigs.RAST.CDS.3685)
   MetaNetX MNXR28667

85. isohexadecanoyl-1-acylglycerol-3-phosphate O-acyltransferase, EC 2.3.1.51
   1-isohexadecanoyl-sn-glycerol 3-phosphate (14-methyl-pentadecanoyl, iso-C16) + fa6coa,Iso-C16:0 CoA Isohexadecanoyl-CoA -> CoA + H+ + 1,2-diisohexadecanoyl-sn-glycerol 3-phosphate (14-methyl-pentadecanoyl, iso-C16)  (cytosol)
   Genes: ERR2221305.contigs.RAST.CDS.2714
   MetaNetX MNXR28676

86. isohexadecanoyl-phosphatidate cytidylyltransferase, EC 2.7.7.41
   CTP + H+ + 1,2-diisohexadecanoyl-sn-glycerol 3-phosphate (14-methyl-pentadecanoyl, iso-C16) -> CDP-1,2-diisohexadecanoylglycerol (14-methyl-pentadecanoyl, iso-C16) + Diphosphate  (cytosol)
   Genes: ERR2221305.contigs.RAST.CDS.2765
   MetaNetX MNXR80506

87. isohexadecanoyl-CDPdiacylglycerolsn-glycerol-3-phosphate 3-phosphatidyltransferase, EC 2.7.8.5
   CDP-1,2-diisohexadecanoylglycerol (14-methyl-pentadecanoyl, iso-C16) + Glycerol 3-phosphate -> CMP + H+ + Phosphatidylglycerophosphate (14-methylpentadecanoyl, iso-C16)  (cytosol)
   Genes: ERR2221305.contigs.RAST.CDS.1231 or ERR2221305.contigs.RAST.CDS.1434
   MetaNetX MNXR28721

88. isoheptadecanoyl-glycerol-3-phosphate O-acyltransferase, EC 2.3.1.15
   Glycerol 3-phosphate + fa11coa, Iso-C17:0 CoA Isoheptadecanoyl-CoA -> 1-isoheptadecanoyl-sn-glycerol 3-phosphate (15-methyl-hexadecanoyl, iso-C17) + CoA  (cytosol)
   Genes: (ERR2221305.contigs.RAST.CDS.3685 or ERR2221305.contigs.RAST.CDS.85) and ERR2221305.contigs.RAST.CDS.2201
   MetaNetX MNXR28662

89. isoheptadecanoyl-1-acylglycerol-3-phosphate O-acyltransferase, EC 2.3.1.51
   1-isoheptadecanoyl-sn-glycerol 3-phosphate (15-methyl-hexadecanoyl, iso-C17) + fa11coa, Iso-C17:0 CoA Isoheptadecanoyl-CoA -> CoA + 1,2-diisoheptadecanoyl-sn-glycerol 3-phosphate (15-methyl-hexadecanoyl, iso-C17)  (cytosol)
   Genes: ERR2221305.contigs.RAST.CDS.2714
   MetaNetX MNXR28672

90. isoheptadecanoyl-phosphatidate cytidylyltransferase, EC 2.7.7.41
   CTP + H+ + 1,2-diisoheptadecanoyl-sn-glycerol 3-phosphate (15-methyl-hexadecanoyl, iso-C17) -> CDP-1,2-diisoheptadecanoylglycerol (15-methyl-hexadecanoyl, iso-C17) + Diphosphate  (cytosol)
   Genes: ERR2221305.contigs.RAST.CDS.2765
   MetaNetX MNXR80501

91. isoheptadecanoyl-CDPdiacylglycerolsn-glycerol-3-phosphate 3-phosphatidyltransferase, EC 2.7.8.5
   CDP-1,2-diisoheptadecanoylglycerol (15-methyl-hexadecanoyl, iso-C17) + Glycerol 3-phosphate -> CMP + H+ + Phosphatidylglycerophosphate (15-methyl-hexadecanoyl, iso-C17)  (cytosol)
   Genes: ERR2221305.contigs.RAST.CDS.1231 or ERR2221305.contigs.RAST.CDS.1434
   MetaNetX MNXR28716

92. isoheptadecanoyl-Phosphatidylglycerophosphate phosphohydrolase, EC 3.1.3.27
   H2O + Phosphatidylglycerophosphate (15-methyl-hexadecanoyl, iso-C17) -> Phosphatidylglycerol (15-methyl-hexadecanoyl, iso-C17) + phosphate  (cytosol)
   MetaNetX MNXR28722

93. isoheptadecanoyl-CDPdiacylglycerol-serine O-phosphatidyltransferase, EC 2.7.8.8
   CDP-1,2-diisoheptadecanoylglycerol (15-methyl-hexadecanoyl, iso-C17) + L-serine -> CMP + H+ + Phosphatidylserine (15-methyl-hexadecanoyl, iso-C17)  (cytosol)
   MetaNetX MNXR28683

94. isoheptadecanoyl-phosphatidylserine decarboxylase, EC 4.1.1.65
   H+ + Phosphatidylserine (15-methyl-hexadecanoyl, iso-C17) -> CO2 + Phosphatidylethanolamine (15-methyl-hexadecanoyl, iso-C17)  (cytosol)
   MetaNetX MNXR28689

95. glycerol-3-phosphate cytidylyltransferase, EC 2.7.7.39
   CTP + Glycerol 3-phosphate + H+ -> CDPglycerol + Diphosphate  (cytosol)
   MetaNetX MNXR99874

96. Glycerol-3-Phosphate Dehydrogenase (NAD), EC 1.1.1.94
   Glycerol 3-phosphate + NAD+ <-> Dihydroxyacetone phosphate + H+ + NADH  (cytosol)
   Genes: ERR2221305.contigs.RAST.CDS.3684
   MetaNetX MNXR2438

97. Alkaline Phosphatase, EC 3.1.3.1
   Dihydroxyacetone phosphate + H2O -> glycerone + phosphate  (cytosol)
   Genes: ERR2221305.contigs.RAST.CDS.2217 or ERR2221305.contigs.RAST.CDS.1812
   MetaNetX MNXR662

98. glycerol-3-phosphate dehydrogenase (NADP), EC 1.1.1.94
   Glycerol 3-phosphate + NADP+ -> Dihydroxyacetone phosphate + H+ + NADPH  (cytosol)
   Genes: ERR2221305.contigs.RAST.CDS.3684
   Rhea 11099; KEGG R00844; MetaNetX MNXR99877

99. Phosphatidylserine syntase (n-C18:0), EC 2.7.8.8
   CDP-1,2-dioctadecanoylglycerol + L-serine -> CMP + H+ + phosphatidylserine (dioctadecanoyl, n-C18:0)  (cytosol)
   MetaNetX MNXR69817

100. Phosphatidylserine decarboxylase (n-C18:0), EC 4.1.1.65
   H+ + phosphatidylserine (dioctadecanoyl, n-C18:0) -> CO2 + phosphatidylethanolamine (dioctadecanoyl, n-C18:0)  (cytosol)
   MetaNetX MNXR69806

101. anteisopentadecanoyl-UDP-glucosyltransferase (monoglucosyl)
   1,2-Dianteisopentadecanoyl-sn-glycerol + UDPglucose <-> H+ + Monoglucosyl-1,2 dianteisopentadecanoylglycerol + UDP  (cytosol)
   Genes: ERR2221305.contigs.RAST.CDS.206
   MetaNetX MNXR80532

102. anteisopentadecanoyl-UDP-glucosyltransferase (diglucosyl)
   Monoglucosyl-1,2 dianteisopentadecanoylglycerol + UDPglucose <-> Diglucosyl-1,2 dianteisopentadecanoylglycerol + H+ + UDP  (cytosol)
   Genes: ERR2221305.contigs.RAST.CDS.206
   MetaNetX MNXR80523

103. Lysophospholipase L1 (2-acylglycerophosphoethanolamine, n-C12:0), EC 3.1.1.5
   1-Acyl-sn-glycero-3-phosphoethanolamine (n-C12:0) + H2O -> laurate + sn-Glycero-3-phosphoethanolamine + H+  (cytosol)
   Genes: ERR2221305.contigs.RAST.CDS.3620
   MetaNetX MNXR94194

104. Lysophospholipase L1 (2-acylglycerophosphoethanolamine, n-C14:0), EC 3.1.1.5
   1-Acyl-sn-glycero-3-phosphoethanolamine (n-C14:0) + H2O -> sn-Glycero-3-phosphoethanolamine + H+ + tetradecanoate (n-C14:0)  (cytosol)
   Genes: ERR2221305.contigs.RAST.CDS.3620
   MetaNetX MNXR3277

105. Lysophospholipase L1 (2-acylglycerophosphoethanolamine, n-C14:1), EC 3.1.1.5
   1-Acyl-sn-glycero-3-phosphoethanolamine (n-C14:1) + H2O -> sn-Glycero-3-phosphoethanolamine + H+ + tetradecenoate (n-C14:1)  (cytosol)
   Genes: ERR2221305.contigs.RAST.CDS.3620
   MetaNetX MNXR94195

106. Lysophospholipase L1 (2-acylglycerophosphoethanolamine, n-C16:0), EC 3.1.1.5
   1-Acyl-sn-glycero-3-phosphoethanolamine (n-C16:0) + H2O -> sn-Glycero-3-phosphoethanolamine + H+ + Hexadecanoate (n-C16:0)  (cytosol)
   Genes: ERR2221305.contigs.RAST.CDS.3620
   MetaNetX MNXR3279

107. Lysophospholipase L1 (2-acylglycerophosphoethanolamine, n-C16:1), EC 3.1.1.5
   1-Acyl-sn-glycero-3-phosphoethanolamine (n-C16:1) + H2O -> sn-Glycero-3-phosphoethanolamine + H+ + Hexadecenoate (n-C16:1)  (cytosol)
   Genes: ERR2221305.contigs.RAST.CDS.3620
   MetaNetX MNXR94196

108. Lysophospholipase L1 (2-acylglycerophosphoethanolamine, n-C18:0), EC 3.1.1.5
   1-Acyl-sn-glycero-3-phosphoethanolamine (n-C18:0) + H2O -> sn-Glycero-3-phosphoethanolamine + H+ + octadecanoate (n-C18:0)  (cytosol)
   Genes: ERR2221305.contigs.RAST.CDS.3620
   MetaNetX MNXR80382

109. Lysophospholipase L1 (2-acylglycerophosphoethanolamine, n-C18:1), EC 3.1.1.5
   1-Acyl-sn-glycero-3-phosphoethanolamine (n-C18:1) + H2O -> sn-Glycero-3-phosphoethanolamine + H+ + octadecenoate (n-C18:1)  (cytosol)
   Genes: ERR2221305.contigs.RAST.CDS.3620
   MetaNetX MNXR80383

110. Lysophospholipase L1 (2-acylglycerophosphoglycerol, n-C12:0), EC 3.1.1.5
   1-Acyl-sn-glycero-3-phosphoglycerol (n-C12:0) + H2O -> laurate + Glycerophosphoglycerol + H+  (cytosol)
   Genes: ERR2221305.contigs.RAST.CDS.3620
   MetaNetX MNXR94197

111. Lysophospholipase L1 (2-acylglycerophosphoglycerol, n-C14:0), EC 3.1.1.5
   1-Acyl-sn-glycero-3-phosphoglycerol (n-C14:0) + H2O -> Glycerophosphoglycerol + H+ + tetradecanoate (n-C14:0)  (cytosol)
   Genes: ERR2221305.contigs.RAST.CDS.3620
   MetaNetX MNXR94198

112. Lysophospholipase L1 (2-acylglycerophosphoglycerol, n-C14:1), EC 3.1.1.5
   1-Acyl-sn-glycero-3-phosphoglycerol (n-C14:1) + H2O -> Glycerophosphoglycerol + H+ + tetradecenoate (n-C14:1)  (cytosol)
   Genes: ERR2221305.contigs.RAST.CDS.3620
   MetaNetX MNXR94199

113. Lysophospholipase L1 (2-acylglycerophosphoglycerol, n-C16:0), EC 3.1.1.5
   1-Acyl-sn-glycero-3-phosphoglycerol (n-C16:0) + H2O -> Glycerophosphoglycerol + H+ + Hexadecanoate (n-C16:0)  (cytosol)
   Genes: ERR2221305.contigs.RAST.CDS.3620
   MetaNetX MNXR94200

114. Lysophospholipase L1 (2-acylglycerophosphoglycerol, n-C16:1), EC 3.1.1.5
   1-Acyl-sn-glycero-3-phosphoglycerol (n-C16:1) + H2O -> Glycerophosphoglycerol + H+ + Hexadecenoate (n-C16:1)  (cytosol)
   Genes: ERR2221305.contigs.RAST.CDS.3620
   MetaNetX MNXR94201

115. Lysophospholipase L1 (2-acylglycerophosphoglycerol, n-C18:0), EC 3.1.1.5
   1-Acyl-sn-glycero-3-phosphoglycerol (n-C18:0) + H2O -> Glycerophosphoglycerol + H+ + octadecanoate (n-C18:0)  (cytosol)
   Genes: ERR2221305.contigs.RAST.CDS.3620
   MetaNetX MNXR94202

116. Lysophospholipase L1 (2-acylglycerophosphoglycerol, n-C18:1), EC 3.1.1.5
   1-Acyl-sn-glycero-3-phosphoglycerol (n-C18:1) + H2O -> Glycerophosphoglycerol + H+ + octadecenoate (n-C18:1)  (cytosol)
   Genes: ERR2221305.contigs.RAST.CDS.3620
   MetaNetX MNXR69346

117. Lysophospholipase L2 (2-acylglycerophosphotidate, n-C12:0), EC 3.1.1.5
   2-dodecanoyl-sn-glycerol 3-phosphate + H2O -> laurate + Glycerol 3-phosphate + 2 H+  (cytosol)
   Genes: ERR2221305.contigs.RAST.CDS.3620
   MetaNetX MNXR69347

118. Lysophospholipase L2 (2-acylglycerophosphotidate, n-C14:0), EC 3.1.1.5
   2-tetradecanoyl-sn-glycerol 3-phosphate + H2O -> Glycerol 3-phosphate + 2 H+ + tetradecanoate (n-C14:0)  (cytosol)
   Genes: ERR2221305.contigs.RAST.CDS.3620
   MetaNetX MNXR69348

119. Lysophospholipase L2 (2-acylglycerophosphotidate, n-C14:1), EC 3.1.1.5
   2-tetradec-7-enoyl-sn-glycerol 3-phosphate + H2O -> Glycerol 3-phosphate + 2 H+ + tetradecenoate (n-C14:1)  (cytosol)
   Genes: ERR2221305.contigs.RAST.CDS.3620
   MetaNetX MNXR69349

120. Lysophospholipase L2 (2-acylglycerophosphotidate, n-C16:0), EC 3.1.1.5
   2-hexadecanoyl-sn-glycerol 3-phosphate + H2O -> Glycerol 3-phosphate + 2 H+ + Hexadecanoate (n-C16:0)  (cytosol)
   Genes: ERR2221305.contigs.RAST.CDS.3620
   MetaNetX MNXR83224

121. Lysophospholipase L2 (2-acylglycerophosphotidate, n-C16:1), EC 3.1.1.5
   2-hexadec-9-enoyl-sn-glycerol 3-phosphate + H2O -> Glycerol 3-phosphate + 2 H+ + Hexadecenoate (n-C16:1)  (cytosol)
   Genes: ERR2221305.contigs.RAST.CDS.3620
   MetaNetX MNXR80385

122. Lysophospholipase L2 (2-acylglycerophosphotidate, n-C18:0), EC 3.1.1.5
   2-octadecanoyl-sn-glycerol 3-phosphate + H2O -> Glycerol 3-phosphate + 2 H+ + octadecanoate (n-C18:0)  (cytosol)
   Genes: ERR2221305.contigs.RAST.CDS.3620
   MetaNetX MNXR83225

123. Lysophospholipase L2 (2-acylglycerophosphotidate, n-C18:1), EC 3.1.1.5
   2-octadec-11-enoyl-sn-glycerol 3-phosphate + H2O -> Glycerol 3-phosphate + 2 H+ + octadecenoate (n-C18:1)  (cytosol)
   Genes: ERR2221305.contigs.RAST.CDS.3620
   MetaNetX MNXR69352

124. Lysophospholipase L2 (2-acylglycerophosphoethanolamine, n-C12:0), EC 3.1.1.5
   2-Acyl-sn-glycero-3-phosphoethanolamine (n-C12:0) + H2O -> laurate + sn-Glycero-3-phosphoethanolamine + H+  (cytosol)
   Genes: ERR2221305.contigs.RAST.CDS.3620
   MetaNetX MNXR94217

125. Lysophospholipase L2 (2-acylglycerophosphoethanolamine, n-C14:0), EC 3.1.1.5
   2-Acyl-sn-glycero-3-phosphoethanolamine (n-C14:0) + H2O -> sn-Glycero-3-phosphoethanolamine + H+ + tetradecanoate (n-C14:0)  (cytosol)
   Genes: ERR2221305.contigs.RAST.CDS.3620
   MetaNetX MNXR3312

126. Lysophospholipase L2 (2-acylglycerophosphoethanolamine, n-C14:1), EC 3.1.1.5
   2-Acyl-sn-glycero-3-phosphoethanolamine (n-C14:1) + H2O -> sn-Glycero-3-phosphoethanolamine + H+ + tetradecenoate (n-C14:1)  (cytosol)
   Genes: ERR2221305.contigs.RAST.CDS.3620
   MetaNetX MNXR94218

127. Lysophospholipase L2 (2-acylglycerophosphoethanolamine, n-C16:0), EC 3.1.1.5
   2-Acyl-sn-glycero-3-phosphoethanolamine (n-C16:0) + H2O -> sn-Glycero-3-phosphoethanolamine + H+ + Hexadecanoate (n-C16:0)  (cytosol)
   Genes: ERR2221305.contigs.RAST.CDS.3620
   MetaNetX MNXR69370

128. Lysophospholipase L2 (2-acylglycerophosphoethanolamine, n-C16:1), EC 3.1.1.5
   2-Acyl-sn-glycero-3-phosphoethanolamine (n-C16:1) + H2O -> sn-Glycero-3-phosphoethanolamine + H+ + Hexadecenoate (n-C16:1)  (cytosol)
   Genes: ERR2221305.contigs.RAST.CDS.3620
   MetaNetX MNXR94219

129. Lysophospholipase L2 (2-acylglycerophosphoethanolamine, n-C18:0), EC 3.1.1.5
   2-Acyl-sn-glycero-3-phosphoethanolamine (n-C18:0) + H2O -> sn-Glycero-3-phosphoethanolamine + H+ + octadecanoate (n-C18:0)  (cytosol)
   Genes: ERR2221305.contigs.RAST.CDS.3620
   MetaNetX MNXR69371

130. Lysophospholipase L2 (2-acylglycerophosphoethanolamine, n-C18:1), EC 3.1.1.5
   2-Acyl-sn-glycero-3-phosphoethanolamine (n-C18:1) + H2O -> sn-Glycero-3-phosphoethanolamine + H+ + octadecenoate (n-C18:1)  (cytosol)
   Genes: ERR2221305.contigs.RAST.CDS.3620
   MetaNetX MNXR94220

131. Lysophospholipase L2 (2-acylglycerophosphoglycerol, n-C12:0), EC 3.1.1.5
   2-Acyl-sn-glycero-3-phosphoglycerol (n-C12:0) + H2O -> laurate + Glycerophosphoglycerol + H+  (cytosol)
   Genes: ERR2221305.contigs.RAST.CDS.3620
   MetaNetX MNXR94221

132. Lysophospholipase L2 (2-acylglycerophosphoglycerol, n-C14:0), EC 3.1.1.5
   2-Acyl-sn-glycero-3-phosphoglycerol (n-C14:0) + H2O -> Glycerophosphoglycerol + H+ + tetradecanoate (n-C14:0)  (cytosol)
   Genes: ERR2221305.contigs.RAST.CDS.3620
   MetaNetX MNXR94222

133. Lysophospholipase L2 (2-acylglycerophosphoglycerol, n-C14:1), EC 3.1.1.5
   2-Acyl-sn-glycero-3-phosphoglycerol (n-C14:1) + H2O -> Glycerophosphoglycerol + H+ + tetradecenoate (n-C14:1)  (cytosol)
   Genes: ERR2221305.contigs.RAST.CDS.3620
   MetaNetX MNXR94223

134. Lysophospholipase L2 (2-acylglycerophosphoglycerol, n-C16:0), EC 3.1.1.5
   2-Acyl-sn-glycero-3-phosphoglycerol (n-C16:0) + H2O -> Glycerophosphoglycerol + H+ + Hexadecanoate (n-C16:0)  (cytosol)
   Genes: ERR2221305.contigs.RAST.CDS.3620
   MetaNetX MNXR94224

135. Lysophospholipase L2 (2-acylglycerophosphoglycerol, n-C16:1), EC 3.1.1.5
   2-Acyl-sn-glycero-3-phosphoglycerol (n-C16:1) + H2O -> Glycerophosphoglycerol + H+ + Hexadecenoate (n-C16:1)  (cytosol)
   Genes: ERR2221305.contigs.RAST.CDS.3620
   MetaNetX MNXR94225

136. Lysophospholipase L2 (2-acylglycerophosphoglycerol, n-C18:0), EC 3.1.1.5
   2-Acyl-sn-glycero-3-phosphoglycerol (n-C18:0) + H2O -> Glycerophosphoglycerol + H+ + octadecanoate (n-C18:0)  (cytosol)
   Genes: ERR2221305.contigs.RAST.CDS.3620
   MetaNetX MNXR94226

137. Lysophospholipase L2 (2-acylglycerophosphoglycerol, n-C18:1), EC 3.1.1.5
   2-Acyl-sn-glycero-3-phosphoglycerol (n-C18:1) + H2O -> Glycerophosphoglycerol + H+ + octadecenoate (n-C18:1)  (cytosol)
   Genes: ERR2221305.contigs.RAST.CDS.3620
   MetaNetX MNXR94227